# Pag.A02G001637.3.v3.1
Organism: Populus alba x Populus glandulosa

Ligands in cell-cell communication lists:
1. Pag.A04G000864.1.v3.1: listed by PlantPhoneDB; from orthologs
2. Pag.B04G000825.1.v3.1: listed by PlantPhoneDB; from orthologs